# Selenocompound metabolism - Cronobacter condimenti
KEGG pathway ccon00450
Organism: Cronobacter condimenti (Prokaryotes > Bacteria > Enterobacteria > Cronobacter)
Projected from a reference pathway through KEGG orthologs, so not all of it need apply to this organism.
Class: Metabolism > Metabolism of other amino acids

Reactions
L-Selenocysteine => L-Alanine + Hydrogen selenide. L-Selenocysteine + Reduced acceptor <=> Hydrogen selenide + L-Alanine + Acceptor (R03599, EC 4.4.1.16). Catalysed by cysteine desulfurase / selenocysteine lyase: AFK62_08600.
Hydrogen selenide => Selenophosphoric acid. ATP + Hydrogen selenide + H2O <=> AMP + Selenophosphoric acid + Orthophosphate (R03595, EC 2.7.9.3). Catalysed by selenide, water dikinase: AFK62_08270.
L-Seryl-tRNA(Sec) + Selenophosphoric acid => L-Selenocysteinyl-tRNA(Sec). L-Seryl-tRNA(Sec) + Selenophosphoric acid <=> L-Selenocysteinyl-tRNA(Sec) + Orthophosphate (R08219, EC 2.9.1.1). Catalysed by L-seryl-tRNA(Ser) seleniumtransferase: AFK62_00810, AFK62_17140.
Selenate => Adenylyl selenate. ATP + Selenate <=> Diphosphate + Adenylyl selenate (R04929, EC 2.7.7.4). Catalysed by sulfate adenylyltransferase subunit 1: cysN (AFK62_15685); sulfate adenylyltransferase subunit 2: AFK62_15690.
Se-Methyl-L-selenocysteine => Methaneselenol. Se-Methyl-L-selenocysteine + H2O <=> Pyruvate + Ammonia + Methaneselenol (R09366, EC 4.4.1.1). Catalysed by cystathionine gamma-lyase: AFK62_05480.
L-Selenocysteine => L-Selenocystathionine. O-Phosphorylhomoserine + L-Selenocysteine <=> L-Selenocystathionine + Orthophosphate (R04944, EC 2.5.1.48). Catalysed by cystathionine gamma-synthase: AFK62_01045.
L-Selenocystathionine => Selenohomocysteine. L-Selenocystathionine + H2O <=> Selenohomocysteine + Ammonia + Pyruvate (R04941, EC 4.4.1.13). Catalysed by cysteine-S-conjugate beta-lyase: AFK62_17050; cysteine-S-conjugate beta-lyase: AFK62_09105, AFK62_11665.
Selenohomocysteine => L-Selenomethionine. Selenohomocysteine + 5-Methyltetrahydropteroyltri-L-glutamate <=> L-Selenomethionine + Tetrahydropteroyltri-L-glutamate (R09365, EC 2.1.1.13, 2.1.1.14). Catalysed by 5-methyltetrahydrofolate--homocysteine methyltransferase: metH (AFK62_18030); 5-methyltetrahydropteroyltriglutamate--homocysteine methyltransferase: AFK62_01480.
L-Selenomethionine => Methaneselenol. L-Selenomethionine + H2O <=> Methaneselenol + Ammonia + 2-Oxobutanoate (R04770, EC 4.4.1.1). Catalysed by cystathionine gamma-lyase: AFK62_05480.
L-Selenomethionine => Selenomethionyl-tRNA(Met). ATP + L-Selenomethionine + tRNA(Met) <=> AMP + Diphosphate + Selenomethionyl-tRNA(Met) (R04773, EC 6.1.1.10). Catalysed by methionyl-tRNA synthetase: AFK62_00150, metG (AFK62_12805).
L-Selenocysteine => L-Selenocystathionine. O-Succinyl-L-homoserine + L-Selenocysteine <=> L-Selenocystathionine + Succinate (R04946, EC 2.5.1.48). Catalysed by cystathionine gamma-synthase: AFK62_01045.
Selenate => Selenite. Selenite + H2O + Ferricytochrome c <=> Selenate + Ferrocytochrome c (R07229, EC 1.97.1.9). Catalysed by Tat-targeted selenate reductase subunit YnfE: AFK62_09950.
Selenite => Hydrogen selenide. Hydrogen selenide + 3 NADP+ + 3 H2O <=> Selenite + 3 NADPH + 5 H+ (R03596, EC 1.8.1.9). Catalysed by thioredoxin reductase (NADPH): AFK62_06935.
Methylselenic acid => Methaneselenol. 2 NADPH + 2 H+ + Methylselenic acid <=> 2 NADP+ + 2 H2O + Methaneselenol (R09372, EC 1.8.1.9). Catalysed by thioredoxin reductase (NADPH): AFK62_06935.
